GALK2
Organism: Homo sapiens
Evidence: text mining, prediction, high-throughput screens or automatic expansion of pathway diagrams; not curated as such by hand
Identifier: Q01415
Protein name: N-acetylgalactosamine kinase

Text-mined or predicted regulation:
1. Transcription factors without a cited paper, each regulates transcription of GALK2: ARID2, CREB3L1, KMT2A, NR4A1, ZBTB11, ZHX1, ZHX2 [ReMap, DoRothEA confidence D]; CTCF [ARACNe-GTEx, PAZAR, DoRothEA confidence D]; E2F1 [RegNetwork, TRED, DoRothEA confidence D]; ETS1, FOXA1, GATA3, MITF, PRDM14, SPI1, STAT1, TFAP2C, TP53 [PAZAR, DoRothEA confidence D]; GABPA, MAX, MYC [ENCODE-proximal]; IRF2 [ARACNe-GTEx, ReMap, DoRothEA confidence C]